Organism: Plenodomus tracheiphilus IPT5. Proteins placed by automatic annotation (unreviewed entries).

Sub-pathway: L-histidine from 5-phospho-alpha-D-ribose 1-diphosphate
Step 1 of 9: ATP phosphoribosyltransferase (EC 2.4.2.17). Genes: T440DRAFT_416341 (A0A6A7BKW4)
  1-(5-phospho-beta-D-ribosyl)-ATP + diphosphate = 5-phospho-alpha-D-ribose 1-diphosphate + ATP [RHEA:18473]
Step 3 of 9: phosphoribosyl-AMP cyclohydrolase (EC 3.5.4.19); phosphoribosyl-ATP diphosphatase (EC 3.6.1.31); histidinol dehydrogenase (EC 1.1.1.23). Genes: T440DRAFT_404619 (A0A6A7AUC3)
  1-(5-phospho-beta-D-ribosyl)-5'-AMP + H2O = 1-(5-phospho-beta-D-ribosyl)-5-[(5-phospho-beta-D-ribosylamino)methylideneamino]imidazole-4-carboxamide [RHEA:20049]
  1-(5-phospho-beta-D-ribosyl)-ATP + H2O = 1-(5-phospho-beta-D-ribosyl)-5'-AMP + diphosphate + H(+) [RHEA:22828]
  L-histidinol + 2 NAD(+) + H2O = L-histidine + 2 NADH + 3 H(+) [RHEA:20641]
Step 4 of 9: 1-(5-phosphoribosyl)-5-[(5-phosphoribosylamino)methylideneamino]imidazole-4-carboxamide isomerase (EC 5.3.1.16). Genes: T440DRAFT_388934 (A0A6A7BFE4)
  1-(5-phospho-beta-D-ribosyl)-5-[(5-phospho-beta-D-ribosylamino)methylideneamino]imidazole-4-carboxamide = 5-[(5-phospho-1-deoxy-D-ribulos-1-ylimino)methylamino]-1-(5-phospho-beta-D-ribosyl)imidazole-4-carboxamide [RHEA:15469]
Step 5 of 9: imidazole glycerol-phosphate synthase (EC 4.3.2.10); glutaminase (EC 3.5.1.2). Genes: T440DRAFT_522675 (A0A6A7AT71)
  5-[(5-phospho-1-deoxy-D-ribulos-1-ylimino)methylamino]-1-(5-phospho-beta-D-ribosyl)imidazole-4-carboxamide + L-glutamine = D-erythro-1-(imidazol-4-yl)glycerol 3-phosphate + 5-amino-1-(5-phospho-beta-D-ribosyl)imidazole-4-carboxamide + L-glutamate + H(+) [RHEA:24793]
  L-glutamine + H2O = L-glutamate + NH4(+) [RHEA:15889]
Step 6 of 9: imidazoleglycerol-phosphate dehydratase (EC 4.2.1.19). Genes: T440DRAFT_465196 (A0A6A7BIH6)
  D-erythro-1-(imidazol-4-yl)glycerol 3-phosphate = 3-(imidazol-4-yl)-2-oxopropyl phosphate + H2O [RHEA:11040]
Step 8 of 9: histidinol-phosphatase (EC 3.1.3.15). Genes: T440DRAFT_396846 (A0A6A7B8B6)
  L-histidinol phosphate + H2O = L-histidinol + phosphate [RHEA:14465]

Pathway: L-histidine biosynthesis (amino-acid biosynthesis) in Plenodomus tracheiphilus IPT5.
